One subsystem of AGORA2 Peptoniphilus timonensis JC401, a genome-scale metabolic model of Peptoniphilus timonensis JC401, version 2.01: 10 reactions and 9 genes.
Reactions are grouped by the subsystem they have in other AGORA2 strains.

1. 3,4-Dihydroxy-2-butanone-4-phosphate synthase, EC 4.1.99.12
   D-ribulose 5-phosphate(2-) → 3,4-dihydroxy-2-butanone 4-phosphate + Formate + H+  (cytoplasm)
   Genes: 1095770.3."112_6.peg or 1095770.3.113_6".peg

2. riboflavin synthase, EC 2.5.1.9
   4-(1-D-Ribitylamino)-5-aminouracil + 3,4-dihydroxy-2-butanone 4-phosphate → 6,7-Dimethyl-8-(1-D-ribityl)lumazine + 2 H2O + phosphate  (cytoplasm)
   Genes: 1095770.3.111_8.peg

3. riboflavin synthase, EC 2.5.1.9
   2 6,7-Dimethyl-8-(1-D-ribityl)lumazine → 4-(1-D-Ribitylamino)-5-aminouracil + Riboflavin  (cytoplasm)
   Genes: 1095770.3.114_10.peg

4. Riboflavin Kinase, EC 2.7.1.26
   ATP + Riboflavin → ADP + FMN + H+  (cytoplasm)
   Genes: 1095770.3.531_17_19.peg

5. FMN Adenylyltransferase, EC 2.7.7.2
   ATP + FMN + H+ → FAD + Diphosphate  (cytoplasm)
   Genes: 1095770.3.531_17_19.peg

6. diaminohydroxyphosphoribosylaminopryrimidine deaminase (25drapp), EC 3.5.4.26
   2,5-Diamino-6-(ribosylamino)-4-(3H)-pyrimidinone 5-phosphate + H2O + H+ → 5-Amino-6-(5-phosphoribosylamino)uracil + Ammonium  (cytoplasm)
   Genes: 1095770.3.115_2_5.peg

7. 5-amino-6-(5-phosphoribosylamino)uracil reductase, EC 1.1.1.193
   5-Amino-6-(5-phosphoribosylamino)uracil + H+ + NADPH → 5-Amino-6-(5-phosphoribitylamino)uracil + NADP+  (cytoplasm)
   Genes: 1095770.3.115_2_5.peg

8. GTP cyclohydrolase II, EC 3.5.4.25
   GTP + 3 H2O → 2,5-Diamino-6-hydroxy-4-(5-phosphoribosylamino)-pyrimidine + Formate + 2 H+ + Diphosphate  (cytoplasm)
   Genes: 1095770.3."112_6.peg or 1095770.3.113_6".peg

9. diaminohydroxyphosphoribosylaminopyrimidine deaminase, EC 3.5.4.26
   2,5-Diamino-6-hydroxy-4-(5-phosphoribosylamino)-pyrimidine + H2O + H+ → 5-Amino-6-(5-phosphoribosylamino)uracil + Ammonium  (cytoplasm)
   Genes: g.24182.CDS.943 and g.24182.CDS.943

10. GTP diphosphokinase, EC 2.7.6.5
   ATP + GTP → AMP + Guanosine 3-diphosphate 5-triphosphate + H+  (cytoplasm)
   Genes: g.24182.CDS.567 or g.24182.CDS.495

Subsystem: Vitamin B2 metabolism